Fatty acid biosynthesis in Ophiocordyceps sinensis

Class: Lipid metabolism. Proteins placed by automatic annotation (unreviewed entries).

Member: very-long-chain (3R)-3-hydroxyacyl-CoA dehydratase (EC 4.2.1.134). Genes: G6O67_006890 (A0A8H4LWK4)
  a very-long-chain (3R)-3-hydroxyacyl-CoA = a very-long-chain (2E)-enoyl-CoA + H2O [RHEA:45812]
Member: very-long-chain 3-oxoacyl-CoA reductase (EC 1.1.1.330). Genes: G6O67_006254 (A0A8H4PLX3)
  a very-long-chain (3R)-3-hydroxyacyl-CoA + NADP(+) = a very-long-chain 3-oxoacyl-CoA + NADPH + H(+) [RHEA:48680]
